Organism: Lonicera japonica
Source: MapMan bin assignment (PLAZA 5.0)

Genes assigned to this bin (2):
- Lj2A247T88
- Lj9A549T50

MapMan bin: Carbohydrate metabolism > mannose metabolism > phosphosugar phosphatase
Identifier: 3.6.4
Parent bin: Carbohydrate metabolism > mannose metabolism
